Organism: Xenopus tropicalis

Receptors in cell-cell communication lists:
1. acvr1: listed by ConnectomeDB2025; inferred from the human pair; PMID 11282024, 8006002, 9748228, 32897189, 33827919
2. acvr2a: listed by ConnectomeDB2025; inferred from the human pair; PMID 12667445, 19735544, 7790373, 9748228
3. acvr2b: listed by ConnectomeDB2025; inferred from the human pair; PMID 19735544, 9748228
4. bmpr1a: listed by ConnectomeDB2025; inferred from the human pair; PMID 8006002, 8605097
5. bmpr1b: listed by ConnectomeDB2025; inferred from the human pair; PMID 19735544, 8006002, 8605097
6. bmpr2: listed by ConnectomeDB2025; inferred from the human pair; PMID 35643319, 7791754
7. eng: listed by ConnectomeDB2025; inferred from the human pair; PMID 9872992
8. hjv: listed by ConnectomeDB2025; inferred from the human pair; PMID 23029472
9. rgma: listed by ConnectomeDB2025; inferred from the human pair; PMID 23029472
10. rgmb: listed by ConnectomeDB2025; inferred from the human pair; PMID 23029472

Ligand: bmp7